A KEGG organism pathway
Organism: Marmota marmota marmota (Alpine marmot) (Eukaryotes > Animals > Mammals > Rodents)
Derived from the reference map by orthology, which does not show that the pathway is active here.

[Interactions and regulation (reference wiring, genes placed by orthology)]
  Key: -> activation, -| inhibition, => induced expression, =| repressed expression, --- binding, -+- dissociation, ..> indirect effect, -/- lost interaction, ... state change.
  Calcium cation -> Prkca/Prkcb/Prkcg
  Acetylcholine -> Chrm2; Chrm4; 107148489 [CHRNA7]; Chrm1/Chrm3/Chrm5; Chrm5; Chrm3; Chrm1; Chrna4 group (Chrna4, Chrnb2, Chrna3, Chrnb4, Chrna6, 107148489 [CHRNA7])
  Chrm2 -> Gnai2 group (Gnai2, Gnai1, Gnai3, Gnao1, Gnb1, Gnb2, Gnb3, Gnb4, Gnb5, Gng2, Gng3, Gng4, Gng5, Gng7, Gng8, Gng14, Gng12, Gng13, Gngt2, 107143532 [GNG5], 107141225 [GNG10], 107144757 [GNG10], 107149406 [GNG10], 107151942 [GNG10], 107134493 [GNGT1])
  Gnai2 group -| Cacna1b
  Chrm4 -> Gnai2 group
  Chrm1 -> Gna11/107148216 [GNAQ]
  Gna11/107148216 [GNAQ] -> Plcb3 group (Plcb3, Plcb2, Plcb1, 107145524 [PLCB])
  Plcb3 group -> D-myo-Inositol 1,4,5-trisphosphate; Diacylglycerol
  Diacylglycerol -> Prkca/Prkcb/Prkcg
  D-myo-Inositol 1,4,5-trisphosphate -> Itpr1/Itpr2/Itpr3
  Chrm3 -> Gna11/107148216 [GNAQ]
  Chrm5 -> Gna11/107148216 [GNAQ]
  Gnai2 group -> Kcnj3/Kcnj6; Pik3cg/Pik3r6/Pik3r5
  Gnai2 group -| Adcy1 group (Adcy1, Adcy2, Adcy3, Adcy4, Adcy5, Adcy6, Adcy7, Adcy8, Adcy9)
  Pik3cg/Pik3r6/Pik3r5 -> Hras/Kras/Nras (indirect effect)
  Hras/Kras/Nras -> Map2k1 (indirect effect)
  Map2k1 -> Mapk3/Mapk1 (phosphorylation)
  Mapk3/Mapk1 -> Fos
  Adcy1 group -> 3',5'-Cyclic AMP
  3',5'-Cyclic AMP -> Prkaca/Prkacb/107135580 [PKA]
  Prkaca/Prkacb/107135580 [PKA] -> Sodium cation/Calcium cation
  Prkaca/Prkacb/107135580 [PKA] -> Adcy1 group
  Prkaca/Prkacb/107135580 [PKA] -> Mapk3/Mapk1 (indirect effect)
  Sodium cation/Calcium cation -> Camk2d group (Camk2d, Camk2a, Camk2b, Camk2g, Camk4); Fyn
  Fyn -> Pik3cb group (Pik3cb, Pik3ca, Pik3cd, Pik3r1, Pik3r3, Pik3r2)
  Pik3cb group -> Akt3/Akt1/Akt2 (phosphorylation)
  Akt3/Akt1/Akt2 -> Bcl2
  Camk2d group -> Mapk3/Mapk1 (indirect effect)
  Mapk3/Mapk1 -> Creb1 group (Creb1, Atf4, Creb3l1, Creb3, Creb3l2, Creb3l4, Creb5) (indirect effect)
  Chrna4 group -> Jak2
  Jak2 -> Pik3cb group

[Genes]
  Chat (107153454): choline O-acetyltransferase isoform X1 [K00623; EC 2.3.1.6]
  Pik3cb (107143149): phosphatidylinositol 4,5-bisphosphate 3-kinase catalytic subunit beta isoform isoform X1 [K00922; EC 2.7.1.153]
  Pik3ca (107149519): phosphatidylinositol 4,5-bisphosphate 3-kinase catalytic subunit alpha isoform [K00922; EC 2.7.1.153]
  Pik3cd (107155522): phosphatidylinositol 4,5-bisphosphate 3-kinase catalytic subunit delta isoform isoform X1 [K00922; EC 2.7.1.153]
  Ache (107147083): acetylcholinesterase isoform X1 [K01049; EC 3.1.1.7]
  Bcl2 (107139463): apoptosis regulator Bcl-2 isoform X1 [K02161]
  Pik3r1 (107139438): phosphatidylinositol 3-kinase regulatory subunit alpha isoform X2 [K02649]
  Pik3r3 (107141811): phosphatidylinositol 3-kinase regulatory subunit gamma [K02649]
  Pik3r2 (107145061): phosphatidylinositol 3-kinase regulatory subunit beta [K02649]
  Prkca (107158309): protein kinase C alpha type [K02677; EC 2.7.11.13]
  Hras (107157108): GTPase HRas isoform X1 [K02833]
  Chrm1 (107135940): muscarinic acetylcholine receptor M1 [K04129]
  Chrm2 (107149189): muscarinic acetylcholine receptor M2 [K04130]
  Chrm3 (107150312): muscarinic acetylcholine receptor M3 [K04131]
  Chrm4 (107134589): muscarinic acetylcholine receptor M4 [K04132]
  Chrm5 (107137816): muscarinic acetylcholine receptor M5 [K04133]
  107135580: cAMP-dependent protein kinase catalytic subunit beta [K04345; EC 2.7.11.11]
  Prkaca (107144974): cAMP-dependent protein kinase catalytic subunit alpha [K04345; EC 2.7.11.11]
  Prkacb (107158295): cAMP-dependent protein kinase catalytic subunit beta isoform X1 [K04345; EC 2.7.11.11]
  Gng14 (107145232): putative guanine nucleotide-binding protein G(I)/G(S)/G(O) subunit gamma-14 [K04347]
  Gng12 (107146407): guanine nucleotide-binding protein G(I)/G(S)/G(O) subunit gamma-12 [K04347]
  Map2k1 (107138000): dual specificity mitogen-activated protein kinase kinase 1 isoform X1 [K04368; EC 2.7.12.2]
  Mapk3 (107146562): mitogen-activated protein kinase 3 [K04371; EC 2.7.11.24]
  Mapk1 (107154676): mitogen-activated protein kinase 1 [K04371; EC 2.7.11.24]
  Atf4 (107155865): cyclic AMP-dependent transcription factor ATF-4 [K04374]
  Fos (107149351): protein c-Fos [K04379]
  Jak2 (107148240): tyrosine-protein kinase JAK2 isoform X1 [K04447; EC 2.7.10.2]
  Akt3 (107140468): RAC-gamma serine/threonine-protein kinase isoform X2 [K04456; EC 2.7.11.1]
  Akt1 (107151082): RAC-alpha serine/threonine-protein kinase isoform X1 [K04456; EC 2.7.11.1]
  Akt2 (107151462): RAC-beta serine/threonine-protein kinase isoform X1 [K04456; EC 2.7.11.1]
  Camk2d (107141405): calcium/calmodulin-dependent protein kinase type II subunit delta isoform X9 [K04515; EC 2.7.11.17]
  Camk2a (107142680): calcium/calmodulin-dependent protein kinase type II subunit alpha isoform X1 [K04515; EC 2.7.11.17]
  Camk2b (107146068): calcium/calmodulin-dependent protein kinase type II subunit beta isoform X1 [K04515; EC 2.7.11.17]
  Camk2g (107158156): calcium/calmodulin-dependent protein kinase type II subunit gamma isoform X1 [K04515; EC 2.7.11.17]
  Gnao1 (107144675): guanine nucleotide-binding protein G(o) subunit alpha [K04534]
  Gnb1 (107155582): guanine nucleotide-binding protein G(I)/G(S)/G(T) subunit beta-1 [K04536]
  Gnb2 (107147087): guanine nucleotide-binding protein G(I)/G(S)/G(T) subunit beta-2 [K04537]
  Gnb4 (107149461): guanine nucleotide-binding protein subunit beta-4 isoform X1 [K04538]
  Gnb5 (107137620): guanine nucleotide-binding protein subunit beta-5 [K04539]
  Gng3 (107135927): guanine nucleotide-binding protein G(I)/G(S)/G(O) subunit gamma-3 [K04540]
  Gng4 (107157965): guanine nucleotide-binding protein G(I)/G(S)/G(O) subunit gamma-4 [K04541]
  107143532: guanine nucleotide-binding protein G(I)/G(S)/G(O) subunit gamma-5-like [K04542]
  Gng5 (107158288): guanine nucleotide-binding protein G(I)/G(S)/G(O) subunit gamma-5 [K04542]
  Gng7 (107157268): guanine nucleotide-binding protein G(I)/G(S)/G(O) subunit gamma-7 [K04543]
  Gng8 (107151728): guanine nucleotide-binding protein G(I)/G(S)/G(O) subunit gamma-8 [K04544]
  107141225: guanine nucleotide-binding protein G(I)/G(S)/G(O) subunit gamma-10 [K04545]
  107144757: guanine nucleotide-binding protein G(I)/G(S)/G(O) subunit gamma-10-like [K04545]
  107149406: guanine nucleotide-binding protein G(I)/G(S)/G(O) subunit gamma-10-like [K04545]
  107151942: guanine nucleotide-binding protein G(I)/G(S)/G(O) subunit gamma-10-like [K04545]
  Gng13 (107146761): guanine nucleotide-binding protein G(I)/G(S)/G(O) subunit gamma-13 [K04547]
  107134493: guanine nucleotide-binding protein G(T) subunit gamma-T1-like [K04548]
  Gngt2 (107150476): guanine nucleotide-binding protein G(I)/G(S)/G(O) subunit gamma-T2 [K04549]
  Gnai2 (107143459): guanine nucleotide-binding protein G(i) subunit alpha-2 isoform X1 [K04630]
  Gnai1 (107144582): LOW QUALITY PROTEIN: guanine nucleotide-binding protein G(i) subunit alpha-1 [K04630]
  Gnai3 (107158616): guanine nucleotide-binding protein G(i) subunit alpha-3 [K04630]
  107148216: guanine nucleotide-binding protein G(q) subunit alpha [K04634]
  Gna11 (107157430): guanine nucleotide-binding protein subunit alpha-11 [K04635]
  Chrna3 (107137909): neuronal acetylcholine receptor subunit alpha-3 [K04805]
  Chrna4 (125618932): neuronal acetylcholine receptor subunit alpha-4 [K04806]
  Chrna6 (107159631): neuronal acetylcholine receptor subunit alpha-6 isoform X1 [K04808]
  107148489: CHRNA7-FAM7A fusion protein isoform X1 [K04809]
  Chrnb2 (107156601): neuronal acetylcholine receptor subunit beta-2 [K04813]
  Chrnb4 (107137910): neuronal acetylcholine receptor subunit beta-4 [K04815]
  Cacna1b (107159103): LOW QUALITY PROTEIN: voltage-dependent N-type calcium channel subunit alpha-1B [K04849]
  Cacna1c (107154890): voltage-dependent L-type calcium channel subunit alpha-1C isoform X1 [K04850]
  Cacna1d (107149619): voltage-dependent L-type calcium channel subunit alpha-1D isoform X1 [K04851]
  Cacna1f (107159825): voltage-dependent L-type calcium channel subunit alpha-1F isoform X1 [K04853]
  Cacna1s (107140653): voltage-dependent L-type calcium channel subunit alpha-1S [K04857]
  Kcnq1 (107156896): potassium voltage-gated channel subfamily KQT member 1 [K04926]
  Kcnq2 (107147150): LOW QUALITY PROTEIN: potassium voltage-gated channel subfamily KQT member 2 [K04927]
  Kcnq3 (107143040): potassium voltage-gated channel subfamily KQT member 3 [K04928]
  107160119: LOW QUALITY PROTEIN: potassium voltage-gated channel subfamily KQT member 3-like [K04928]
  Kcnq4 (107141486): potassium voltage-gated channel subfamily KQT member 4 [K04929]
  Kcnq5 (107143699): potassium voltage-gated channel subfamily KQT member 5 isoform X2 [K04930]
  Itpr1 (107150041): inositol 1,4,5-trisphosphate receptor type 1 isoform X11 [K04958]
  Itpr2 (107152732): inositol 1,4,5-trisphosphate receptor type 2 isoform X2 [K04959]
  Itpr3 (107143606): inositol 1,4,5-trisphosphate receptor type 3 isoform X1 [K04960]
  Kcnj2 (107157200): inward rectifier potassium channel 2 [K04996]
  Kcnj3 (107136691): G protein-activated inward rectifier potassium channel 1 isoform X1 [K04997]
  Kcnj4 (107139772): inward rectifier potassium channel 4 [K04998]
  Kcnj6 (107136477): G protein-activated inward rectifier potassium channel 2 [K05000]
  Kcnj12 (107157197): ATP-sensitive inward rectifier potassium channel 12 [K05005]
  Kcnj14 (107151290): ATP-sensitive inward rectifier potassium channel 14 [K05007]
  Fyn (107154658): tyrosine-protein kinase Fyn isoform X1 [K05703; EC 2.7.10.2]
  Plcb3 (107135966): 1-phosphatidylinositol 4,5-bisphosphate phosphodiesterase beta-3 isoform X1 [K05858; EC 3.1.4.11]
  Plcb2 (107138232): 1-phosphatidylinositol 4,5-bisphosphate phosphodiesterase beta-2 isoform X1 [K05858; EC 3.1.4.11]
  Plcb1 (107145453): 1-phosphatidylinositol 4,5-bisphosphate phosphodiesterase beta-1 [K05858; EC 3.1.4.11]
  107145524: 1-phosphatidylinositol 4,5-bisphosphate phosphodiesterase beta-4 isoform X3 [K05858; EC 3.1.4.11]
  Camk4 (107150398): calcium/calmodulin-dependent protein kinase type IV isoform X1 [K05869; EC 2.7.11.17]
  Creb1 (107138645): cyclic AMP-responsive element-binding protein 1 isoform X2 [K05870]
  Gnb3 (107154943): guanine nucleotide-binding protein G(I)/G(S)/G(T) subunit beta-3 isoform X1 [K07825]
  Gng2 (107143498): guanine nucleotide-binding protein G(I)/G(S)/G(O) subunit gamma-2 [K07826]
  Kras (107152729): GTPase KRas isoform X1 [K07827]
  Nras (107156178): GTPase NRas [K07828]
  Adcy1 (107146235): adenylate cyclase type 1 [K08041; EC 4.6.1.1]
  Adcy2 (107146314): adenylate cyclase type 2 [K08042; EC 4.6.1.1]
  Adcy3 (107137043): adenylate cyclase type 3 isoform X1 [K08043; EC 4.6.1.1]
  Adcy4 (107147463): adenylate cyclase type 4 isoform X1 [K08044; EC 4.6.1.1]
  Adcy5 (107143106): adenylate cyclase type 5 [K08045; EC 4.6.1.1]
  Adcy6 (107148587): adenylate cyclase type 6 isoform X2 [K08046; EC 4.6.1.1]
  Adcy7 (107144878): adenylate cyclase type 7 isoform X1 [K08047; EC 4.6.1.1]
  Adcy8 (107143016): adenylate cyclase type 8 isoform X1 [K08048; EC 4.6.1.1]
  Adcy9 (107146665): adenylate cyclase type 9 [K08049; EC 4.6.1.1]
  Creb5 (107146134): cyclic AMP-responsive element-binding protein 5 isoform X2 [K09047]
  Creb3l1 (107135791): cyclic AMP-responsive element-binding protein 3-like protein 1 isoform X3 [K09048]
  Creb3 (107147808): cyclic AMP-responsive element-binding protein 3 [K09048]
  Creb3l2 (107149021): cyclic AMP-responsive element-binding protein 3-like protein 2 [K09048]
  Creb3l4 (107156760): cyclic AMP-responsive element-binding protein 3-like protein 4 isoform X1 [K09048]
  Slc5a7 (107154045): high affinity choline transporter 1 [K14387]
  Slc18a3 (107153455): vesicular acetylcholine transporter [K14636]
  Prkcb (107146552): protein kinase C beta type isoform X1 [K19662; EC 2.7.11.13]
  Prkcg (107158898): protein kinase C gamma type [K19663; EC 2.7.11.13]
  Pik3cg (107144548): phosphatidylinositol 4,5-bisphosphate 3-kinase catalytic subunit gamma isoform isoform X1 [K21289; EC 2.7.1.153]
  Pik3r6 (107158035): phosphoinositide 3-kinase regulatory subunit 6 isoform X1 [K21290]
  Pik3r5 (107158036): phosphoinositide 3-kinase regulatory subunit 5 isoform X1 [K21290]

This pathway is Cholinergic synapse - Marmota marmota marmota (Alpine marmot).
KEGG pathway mmma04725
Class: Organismal Systems > Nervous system
